MapMan bin: Cell cycle organisation > cytokinesis > preprophase microtubule organization
Species: Populus trichocarpa
Database: MapMan bin assignment (PLAZA 5.0)
Identifier: 13.4.1
Parent bin: Cell cycle organisation > cytokinesis
Child terms with annotated genes: Cell cycle organisation > cytokinesis > preprophase microtubule organization > microtubule-associated protein (MOR1) (2); Cell cycle organisation > cytokinesis > preprophase microtubule organization > TON1-TRM-PP2A (TTP) preprophase band formation complex (18); Cell cycle organisation > cytokinesis > preprophase microtubule organization > mitosis division plane protein (TAN1) (2); Cell cycle organisation > cytokinesis > preprophase microtubule organization > microtubule orientation regulator (CLASP) (1); Cell cycle organisation > cytokinesis > preprophase microtubule organization > microtubule orientation-stabilizing factor (SABRE) (1); Cell cycle organisation > cytokinesis > preprophase microtubule organization > microtubule-based motor protein (Kinesin-14) (4)

Cell cycle organisation > cytokinesis > preprophase microtubule organization > microtubule-associated protein (MOR1) (2):
LOC7489090, LOC7490695

Cell cycle organisation > cytokinesis > preprophase microtubule organization > TON1-TRM-PP2A (TTP) preprophase band formation complex (18):
LOC7462531, LOC7455625, LOC7492408, LOC7469909, LOC7457894, LOC7483257, LOC7489360, LOC7483945, LOC18103722, LOC18105756, LOC7483459, LOC7461371, LOC7487104, LOC7475964, LOC7473234, LOC18101852, LOC7484578, LOC7458628

Cell cycle organisation > cytokinesis > preprophase microtubule organization > mitosis division plane protein (TAN1) (2):
LOC18098786, LOC7481760

Cell cycle organisation > cytokinesis > preprophase microtubule organization > microtubule orientation regulator (CLASP) (1):
LOC7471196

Cell cycle organisation > cytokinesis > preprophase microtubule organization > microtubule orientation-stabilizing factor (SABRE) (1):
LOC7467224

Cell cycle organisation > cytokinesis > preprophase microtubule organization > microtubule-based motor protein (Kinesin-14) (4):
- LOC7490774 (kinesin-like protein KIN-14C)
- LOC7495299 (kinesin-like protein KIN-14C)
- LOC18095887 (kinesin-like protein KIN-14N)
- LOC7470919 (kinesin-like protein KIN-14N)
